MapMan bin: Coenzyme metabolism > iron-sulfur cluster assembly machinery > cytosolic CIA system > assembly phase > electron donor complex > component TAH18
Species: Populus trichocarpa
Database: MapMan bin assignment (PLAZA 5.0)
Identifier: 7.11.3.1.1.2
Parent bin: Coenzyme metabolism > iron-sulfur cluster assembly machinery > cytosolic CIA system > assembly phase > electron donor complex

Genes assigned to this bin (1):
- LOC7456817 (NADPH-dependent diflavin oxidoreductase 1)
